Adenosylcobalamin biosynthesis in Thalassospira alkalitolerans

Class: Cofactor biosynthesis. Proteins placed by automatic annotation (unreviewed entries).

Sub-pathway: cob(II)yrinate a,c-diamide from sirohydrochlorin (anaerobic route)
Step 6 of 10: cobalt-precorrin-5B (C(1))-methyltransferase (EC 2.1.1.195). Genes: cbiD (TALK_02175, A0A1Y2LGS4)
  Co-precorrin-5B + S-adenosyl-L-methionine = Co-precorrin-6A + S-adenosyl-L-homocysteine [RHEA:26285]
Step 10 of 10: cobyrinate a,c-diamide synthase (glutamine-hydrolyzing) (EC 6.3.5.11). Genes: cbiA (TALK_02195, A0A1Y2LG74)
  cob(II)yrinate + 2 L-glutamine + 2 ATP + 2 H2O = cob(II)yrinate a,c diamide + 2 L-glutamate + 2 ADP + 2 phosphate + 2 H(+) [RHEA:26289]

Sub-pathway: adenosylcobalamin from cob(II)yrinate a,c-diamide
Step 2 of 7: corrinoid adenosyltransferase (EC 2.5.1.17). Genes: TALK_06345 (A0A1Y2LG02), TALK_02100 (A0A1Y2LI18)
  2 cob(II)yrinate a,c diamide + reduced [electron-transfer flavoprotein] + 2 ATP = 2 adenosylcob(III)yrinate a,c-diamide + 2 triphosphate + oxidized [electron-transfer flavoprotein] + 3 H(+) [RHEA:11528]
  2 cob(II)alamin + reduced [electron-transfer flavoprotein] + 2 ATP = 2 adenosylcob(III)alamin + 2 triphosphate + oxidized [electron-transfer flavoprotein] + 3 H(+) [RHEA:28671]
Step 5 of 7: adenosylcobinamide-phosphate guanylyltransferase (EC 2.7.7.62); adenosylcobinamide kinase (EC 2.7.1.156). Genes: TALK_02075 (A0A1Y2LHC4)
  adenosylcob(III)inamide phosphate + GTP + H(+) = adenosylcob(III)inamide-GDP + diphosphate [RHEA:22712]
  adenosylcob(III)inamide + GTP = adenosylcob(III)inamide phosphate + GDP + H(+) [RHEA:15765]
  adenosylcob(III)inamide + ATP = adenosylcob(III)inamide phosphate + ADP + H(+) [RHEA:15769]
Step 7 of 7: adenosylcobinamide-GDP ribazoletransferase (EC 2.7.8.26). Genes: cobS (TALK_02060, A0A1Y2LHS6)
  alpha-ribazole + adenosylcob(III)inamide-GDP = adenosylcob(III)alamin + GMP + H(+) [RHEA:16049]
  alpha-ribazole 5'-phosphate + adenosylcob(III)inamide-GDP = adenosylcob(III)alamin 5'-phosphate + GMP + H(+) [RHEA:23560]

Not placed at a step:
Member: threonine-phosphate decarboxylase (EC 4.1.1.81). Genes: TALK_12355 (A0A1Y2L9S6)
  O-phospho-L-threonine + H(+) = (R)-1-aminopropan-2-yl phosphate + CO2 [RHEA:11492]
Other members. Genes: TALK_02005 (A0A1Y2LG98), TALK_02170 (A0A1Y2LGS0), TALK_02025 (A0A1Y2LH55), cobQ (TALK_02105, A0A1Y2LH65), TALK_02010 (A0A1Y2LI89), TALK_02015 (A0A1Y2LIX5), TALK_02020 (A0A1Y2LJ60), cobD (TALK_02035, A0A1Y2LJU3)
